A KEGG organism pathway
Organism: Spirosoma linguale (Prokaryotes > Bacteria > Bacteroidota > Spirosoma)
Genes are placed on KEGG's reference pathway by orthology. The organism may not use every step.

Genes:
Slin_1733: HhH-GPD family protein [K10773; EC 3.2.2.-, 4.2.99.18]
Slin_4204: DNA-(apurinic or apyrimidinic site) lyase [K10773; EC 3.2.2.-, 4.2.99.18]
Slin_6030: endonuclease III [K10773; EC 3.2.2.-, 4.2.99.18]
Slin_0246: uracil-DNA glycosylase [K03648; EC 3.2.2.27]
Slin_5983: A/G-specific adenine glycosylase [K03575; EC 3.2.2.31]
Slin_0319: DNA-3-methyladenine glycosylase [K03652; EC 3.2.2.21]
Slin_5592: DNA-formamidopyrimidine glycosylase [K10563; EC 3.2.2.23, 4.2.99.18]
Slin_2269: HhH-GPD family protein [K01247; EC 3.2.2.21]
Slin_0521: exodeoxyribonuclease III Xth [K01142; EC 3.1.11.2]
Slin_1195: single-stranded-DNA-specific exonuclease RecJ [K07462; EC 3.1.-.-]
Slin_2539: DNA ligase, NAD-dependent [K01972; EC 6.5.1.2]

This pathway is Base excision repair - Spirosoma linguale.
KEGG pathway sli03410
Class: Genetic Information Processing > Replication and repair

Base excision repair (BER) is the predominant DNA damage repair pathway for the processing of small base lesions, derived from oxidation and alkylation damages. BER is normally defined as DNA repair initiated by lesion-specific DNA glycosylases and completed by either of the two sub-pathways: short-patch BER where only one nucleotide is replaced and long-patch BER where 2-13 nucleotides are replaced. Each sub-pathway of BER relies on the formation of protein complexes that assemble at the site of the DNA lesion and facilitate repair in a coordinated fashion. This process of complex formation appears to provide an increase in specificity and efficiency to the BER pathway, thereby facilitating the maintenance of genome integrity by preventing the accumulation of highly toxic repair intermediates.
